A KEGG organism pathway
Organism: Klebsiella quasivariicola (Prokaryotes > Bacteria > Enterobacteria > Klebsiella)
Derived from the reference map by orthology, which does not show that the pathway is active here.

Reaction sequence 1
1) L-Glutamate => L-Glutamyl-tRNA(Glu). tRNA(Glu) + L-Glutamate + ATP <=> L-Glutamyl-tRNA(Glu) + Diphosphate + AMP (R05578, EC 6.1.1.17). Catalysed by glutamyl-tRNA synthetase: B8P98_07965.
2) L-Glutamyl-tRNA(Glu) => (S)-4-Amino-5-oxopentanoate. L-Glutamyl-tRNA(Glu) + NADPH + H+ <=> (S)-4-Amino-5-oxopentanoate + tRNA(Glu) + NADP+ (R04109, EC 1.2.1.70). Catalysed by glutamyl-tRNA reductase: B8P98_11205.
3) (S)-4-Amino-5-oxopentanoate => 5-Aminolevulinate. 5-Aminolevulinate <=> (S)-4-Amino-5-oxopentanoate (R02272, EC 5.4.3.8). Catalysed by glutamate-1-semialdehyde 2,1-aminomutase: hemL (B8P98_22765).
4) 5-Aminolevulinate => Porphobilinogen. 2 5-Aminolevulinate <=> Porphobilinogen + 2 H2O (R00036, EC 4.2.1.24). Catalysed by porphobilinogen synthase: B8P98_21985.
5) Porphobilinogen => Hydroxymethylbilane. 4 Porphobilinogen + H2O <=> Hydroxymethylbilane + 4 Ammonia (R00084, EC 2.5.1.61). Catalysed by hydroxymethylbilane synthase: B8P98_26765.
6) Hydroxymethylbilane => Uroporphyrinogen III. Hydroxymethylbilane <=> Uroporphyrinogen III + H2O (R03165, EC 4.2.1.75). Catalysed by uroporphyrinogen-III synthase: B8P98_26770.
7) Uroporphyrinogen III => Coproporphyrinogen III. Uroporphyrinogen III <=> Coproporphyrinogen III + 4 CO2 (R03197, EC 4.1.1.37). Catalysed by uroporphyrinogen decarboxylase: B8P98_26330.
8) Coproporphyrinogen III => Protoporphyrinogen IX. Coproporphyrinogen III + Oxygen <=> Protoporphyrinogen IX + 2 CO2 + 2 H2O (R03220, EC 1.3.3.3). Catalysed by coproporphyrinogen III oxidase: B8P98_07800. Alternatively: Coproporphyrinogen III + 2 S-Adenosyl-L-methionine <=> Protoporphyrinogen IX + 2 CO2 + 2 L-Methionine + 2 5'-Deoxyadenosine (R06895, EC 1.3.98.3). Catalysed by oxygen-independent coproporphyrinogen III oxidase: hemN (B8P98_27500).
9) Protoporphyrinogen IX => Protoporphyrin. Protoporphyrinogen IX + 3 Quinone <=> Protoporphyrin + 3 Hydroquinone (R09489, EC 1.3.5.3). Catalysed by menaquinone-dependent protoporphyrinogen oxidase: hemG (B8P98_26515).
10) Protoporphyrin => Heme. Protoporphyrin + Fe2+ <=> Heme + 2 H+ (R00310, EC 4.98.1.1). Catalysed by protoporphyrin/coproporphyrin ferrochelatase: B8P98_21260.

Reaction sequence 2
1) Cob(II)yrinate a,c diamide => Adenosyl cobyrinate a,c diamide. 2 ATP + 2 Cob(II)yrinate a,c diamide + [Reduced NADPH---hemoprotein reductase] <=> 2 Triphosphate + 2 Adenosyl cobyrinate a,c diamide + [Oxidized NADPH---hemoprotein reductase] (R12184, EC 2.5.1.17). Catalysed by cob(I)alamin adenosyltransferase: B8P98_03350; cob(I)alamin adenosyltransferase: cobO (B8P98_16005).
2) Adenosyl cobyrinate a,c diamide => Adenosyl cobyrinate hexaamide. Adenosyl cobyrinate a,c diamide + 4 L-Glutamine + 4 ATP + 4 H2O <=> Adenosyl cobyrinate hexaamide + 4 L-Glutamate + 4 Orthophosphate + 4 ADP (R05225, EC 6.3.5.10). Catalysed by adenosylcobyric acid synthase: B8P98_05135.
3) Adenosyl cobyrinate hexaamide => Adenosyl cobinamide. ATP + Adenosyl cobyrinate hexaamide + (R)-1-Aminopropan-2-ol <=> ADP + Orthophosphate + Adenosyl cobinamide (R07302, EC 6.3.1.10). Catalysed by adenosylcobinamide-phosphate synthase: B8P98_05060.
4) Adenosyl cobinamide => Adenosyl cobinamide phosphate. Adenosyl cobinamide + ATP <=> Adenosyl cobinamide phosphate + ADP (R05221, EC 2.7.1.156). Catalysed by adenosylcobinamide kinase / adenosylcobinamide-phosphate guanylyltransferase: B8P98_05140. Alternatively: Adenosyl cobinamide + GTP <=> Adenosyl cobinamide phosphate + GDP (R06558, EC 2.7.1.156). Catalysed by adenosylcobinamide kinase / adenosylcobinamide-phosphate guanylyltransferase: B8P98_05140.
  Alternative to steps 3-4: Adenosyl cobyrinate hexaamide => Adenosyl cobinamide phosphate. Adenosyl cobyrinate hexaamide + D-1-Aminopropan-2-ol O-phosphate + ATP <=> Adenosyl cobinamide phosphate + ADP + Orthophosphate (R06529, EC 6.3.1.10). Catalysed by adenosylcobinamide-phosphate synthase: B8P98_05060.
5) Adenosyl cobinamide phosphate => Adenosine-GDP-cobinamide. Adenosyl cobinamide phosphate + GTP <=> Adenosine-GDP-cobinamide + Diphosphate (R05222, EC 2.7.7.62). Catalysed by adenosylcobinamide kinase / adenosylcobinamide-phosphate guanylyltransferase: B8P98_05140.
6) New starting compound: Dimethylbenzimidazole => N1-(5-Phospho-alpha-D-ribosyl)-5,6-dimethylbenzimidazole. Nicotinate D-ribonucleotide + Dimethylbenzimidazole <=> Nicotinate + N1-(5-Phospho-alpha-D-ribosyl)-5,6-dimethylbenzimidazole + H+ (R04148, EC 2.4.2.21). Catalysed by nicotinate-nucleotide--dimethylbenzimidazole phosphoribosyltransferase: cobT (B8P98_05145), cobT (B8P98_09630).
7) N1-(5-Phospho-alpha-D-ribosyl)-5,6-dimethylbenzimidazole => alpha-Ribazole. N1-(5-Phospho-alpha-D-ribosyl)-5,6-dimethylbenzimidazole + H2O <=> alpha-Ribazole + Orthophosphate (R04594, EC 3.1.3.73). Catalysed by alpha-ribazole phosphatase: B8P98_20325.
8) Adenosine-GDP-cobinamide + alpha-Ribazole => Cobamide coenzyme. Cobamide coenzyme + GMP <=> Adenosine-GDP-cobinamide + alpha-Ribazole (R05223, EC 2.7.8.26). Catalysed by adenosylcobinamide-GDP ribazoletransferase: B8P98_09625.

Reaction sequence 3
1) L-Glutamyl-tRNA(Glu) => (S)-4-Amino-5-oxopentanoate. Reaction R04109 (B8P98_11205), as in step 2 of reaction sequence 1.
2) (S)-4-Amino-5-oxopentanoate => 5-Aminolevulinate. Reaction R02272 (hemL), as in step 3 of reaction sequence 1.
3) 5-Aminolevulinate => Porphobilinogen. Reaction R00036 (B8P98_21985), as in step 4 of reaction sequence 1.
4) Porphobilinogen => Hydroxymethylbilane. Reaction R00084 (B8P98_26765), as in step 5 of reaction sequence 1.
5) Hydroxymethylbilane => Uroporphyrinogen III. Reaction R03165 (B8P98_26770), as in step 6 of reaction sequence 1.
6) Uroporphyrinogen III => Precorrin 2. 2 S-Adenosyl-L-methionine + Uroporphyrinogen III <=> 2 S-Adenosyl-L-homocysteine + Precorrin 2 (R03194, EC 2.1.1.107). Catalysed by uroporphyrin-III C-methyltransferase / precorrin-2 dehydrogenase / sirohydrochlorin ferrochelatase: cobA (B8P98_01875), cobA (B8P98_05565); uroporphyrin-III C-methyltransferase: B8P98_26775.
7) Precorrin 2 => Sirohydrochlorin. Precorrin 2 + NAD+ <=> Sirohydrochlorin + NADH + H+ (R03947, EC 1.3.1.76). Catalysed by uroporphyrin-III C-methyltransferase / precorrin-2 dehydrogenase / sirohydrochlorin ferrochelatase: cobA.
8) Sirohydrochlorin => Siroheme. Siroheme + 2 H+ <=> Fe2+ + Sirohydrochlorin (R02864, EC 4.99.1.4). Catalysed by uroporphyrin-III C-methyltransferase / precorrin-2 dehydrogenase / sirohydrochlorin ferrochelatase: cobA.

Reaction sequence 4
1) Uroporphyrinogen III => Precorrin 2. Reaction R03194 (cobA, B8P98_26775), as in step 6 of reaction sequence 3.
2) Precorrin 2 => Sirohydrochlorin. Reaction R03947 (cobA), as in step 7 of reaction sequence 3.
3) Sirohydrochlorin => Cobalt-sirohydrochlorin. Sirohydrochlorin + Cobalt ion <=> Cobalt-sirohydrochlorin + 2 H+ (R05807, EC 4.99.1.3). Catalysed by sirohydrochlorin cobaltochelatase: B8P98_05105.
4) Cobalt-sirohydrochlorin => Cobalt-factor III. Cobalt-sirohydrochlorin + S-Adenosyl-L-methionine <=> Cobalt-factor III + S-Adenosyl-L-homocysteine (R05808, EC 2.1.1.151). Catalysed by precorrin-2/cobalt-factor-2 C20-methyltransferase: B8P98_05110.
5) Cobalt-factor III => Cobalt-precorrin 4. S-Adenosyl-L-methionine + Cobalt-factor III + Reduced acceptor <=> S-Adenosyl-L-homocysteine + Cobalt-precorrin 4 + Acceptor (R11580, EC 2.1.1.272). Catalysed by precorrin-3B C17-methyltransferase / cobalt-factor III methyltransferase: cobJ (B8P98_05095).
6) Cobalt-precorrin 4 => Cobalt-precorrin 5A. Cobalt-precorrin 4 + S-Adenosyl-L-methionine <=> Cobalt-precorrin 5A + S-Adenosyl-L-homocysteine (R05810, EC 2.1.1.271). Catalysed by precorrin-4/cobalt-precorrin-4 C11-methyltransferase: cobM (B8P98_05085).
7) Cobalt-precorrin 5A => Cobalt-precorrin 5B. Cobalt-precorrin 5A + H2O <=> Cobalt-precorrin 5B + Acetaldehyde (R07772, EC 3.7.1.12). Catalysed by cobalt-precorrin 5A hydrolase: B8P98_05090.
8) Cobalt-precorrin 5B => Cobalt-precorrin 6. Cobalt-precorrin 5B + S-Adenosyl-L-methionine <=> Cobalt-precorrin 6 + S-Adenosyl-L-homocysteine (R07773, EC 2.1.1.195). Catalysed by cobalt-precorrin-5B (C1)-methyltransferase: cbiD (B8P98_05070).
9) Cobalt-precorrin 6 => Cobalt-dihydro-precorrin 6. Cobalt-precorrin 6 + NADH + H+ <=> Cobalt-dihydro-precorrin 6 + NAD+ (R05812, EC 1.3.1.106). Catalysed by precorrin-6A/cobalt-precorrin-6A reductase: B8P98_05100.
10) Cobalt-dihydro-precorrin 6 => Cobalt-precorrin 7. Cobalt-dihydro-precorrin 6 + S-Adenosyl-L-methionine <=> Cobalt-precorrin 7 + S-Adenosyl-L-homocysteine + CO2 (R07774, EC 2.1.1.196). Catalysed by cobalt-precorrin-6B (C15)-methyltransferase: cbiT (B8P98_05080).
11) Cobalt-precorrin 7 => Cobalt-precorrin 8. Cobalt-precorrin 7 + S-Adenosyl-L-methionine <=> Cobalt-precorrin 8 + S-Adenosyl-L-homocysteine (R07775, EC 2.1.1.289). Catalysed by cobalt-precorrin-7 (C5)-methyltransferase: cbiE (B8P98_05075).
12) Cobalt-precorrin 8 <=> Cobyrinate (R05814, EC 5.4.99.60). Catalysed by precorrin-8X/cobalt-precorrin-8 methylmutase: cbiC (B8P98_05065).
13) Cobyrinate => Cob(II)yrinate a,c diamide. Cobyrinate + 2 L-Glutamine + 2 ATP + 2 H2O <=> Cob(II)yrinate a,c diamide + 2 L-Glutamate + 2 ADP + 2 Orthophosphate (R05815, EC 6.3.5.11). Catalysed by cobyrinic acid a,c-diamide synthase: B8P98_05055.

Reaction sequence 5 (genes listed for only part of it)
1) Uroporphyrinogen III => Precorrin 2. Reaction R03194 (cobA, B8P98_26775), as in step 6 of reaction sequence 3.
2) Precorrin 2 => Precorrin 3A. S-Adenosyl-L-methionine + Precorrin 2 <=> S-Adenosyl-L-homocysteine + Precorrin 3A + H+ (R03948, EC 2.1.1.130). Catalysed by precorrin-2/cobalt-factor-2 C20-methyltransferase: B8P98_05110.
3) Precorrin 3A => Precorrin 3B. Reaction R05217. No gene is listed for this step.
4) Precorrin 3B => Precorrin 4. S-Adenosyl-L-methionine + Precorrin 3B <=> S-Adenosyl-L-homocysteine + Precorrin 4 (R05180, EC 2.1.1.131). Catalysed by precorrin-3B C17-methyltransferase / cobalt-factor III methyltransferase: cobJ.
5) Precorrin 4 => Precorrin 5. S-Adenosyl-L-methionine + Precorrin 4 <=> S-Adenosyl-L-homocysteine + Precorrin 5 (R05181, EC 2.1.1.133). Catalysed by precorrin-4/cobalt-precorrin-4 C11-methyltransferase: cobM.
6) Precorrin 5 => Precorrin 6X. Reaction R05219. No gene is listed for this step.
7) Precorrin 6X => Precorrin 6Y. Precorrin 6Y + NADP+ <=> Precorrin 6X + NADPH + H+ (R05150, EC 1.3.1.54). Catalysed by precorrin-6A/cobalt-precorrin-6A reductase: B8P98_05100.
8) Precorrin 6Y => Precorrin 8X. Reaction R05149. No gene is listed for this step.
9) Precorrin 8X <=> Hydrogenobyrinate (R05177, EC 5.4.99.61). Catalysed by precorrin-8X/cobalt-precorrin-8 methylmutase: cbiC.
10) Hydrogenobyrinate => Hydrogenobyrinate a,c diamide. Hydrogenobyrinate + 2 L-Glutamine + 2 ATP + 2 H2O <=> Hydrogenobyrinate a,c diamide + 2 Orthophosphate + 2 L-Glutamate + 2 ADP (R05224, EC 6.3.5.9). Catalysed by cobyrinic acid a,c-diamide synthase: B8P98_05055.
11) Hydrogenobyrinate a,c diamide => Cob(II)yrinate a,c diamide. Reaction R05227. No gene is listed for this step.

Further reactions
  Coproporphyrin III => Fe-coproporphyrin III. Fe-coproporphyrin III + 2 H+ <=> Coproporphyrin III + Fe2+ (R11329, EC 4.99.1.9). Catalysed by protoporphyrin/coproporphyrin ferrochelatase: B8P98_21260.
  Cob(I)yrinate a,c diamide => Adenosyl cobyrinate a,c diamide. Cob(I)yrinate a,c diamide + ATP <=> Adenosyl cobyrinate a,c diamide + Triphosphate (R05220, EC 2.5.1.17). Catalysed by cob(I)alamin adenosyltransferase: B8P98_03350; cob(I)alamin adenosyltransferase: cobO.
  Uroporphyrinogen I => Coproporphyrinogen I. Uroporphyrinogen I <=> Coproporphyrinogen I + 4 CO2 (R04972, EC 4.1.1.37). Catalysed by uroporphyrinogen decarboxylase: B8P98_26330.
  Fe2+ => Fe3+. Oxygen + 4 Fe2+ + 4 H+ <=> 4 Fe3+ + 2 H2O (R00078, EC 1.16.3.1). Catalysed by bacterioferritin: B8P98_02045.
  Heme => Heme O. Heme + H2O + trans,trans-Farnesyl diphosphate <=> Heme O + Diphosphate (R07411, EC 2.5.1.141). Catalysed by heme o synthase: B8P98_21615.
  Cob(I)alamin => Cobamide coenzyme. ATP + Cob(I)alamin <=> Triphosphate + Cobamide coenzyme (R01492, EC 2.5.1.154, 2.5.1.17). Catalysed by cob(I)alamin adenosyltransferase: B8P98_03350; ethanolamine utilization cobalamin adenosyltransferase: B8P98_07475; cob(I)alamin adenosyltransferase: cobO.
  L-Threonine => L-Threonine O-3-phosphate. L-Threonine + ATP <=> L-Threonine O-3-phosphate + ADP (R06531, EC 2.7.1.177). Catalysed by L-threonine kinase: B8P98_04940.
  L-Threonine O-3-phosphate => D-1-Aminopropan-2-ol O-phosphate. L-Threonine O-3-phosphate <=> D-1-Aminopropan-2-ol O-phosphate + CO2 (R06530, EC 4.1.1.81). Catalysed by threonine-phosphate decarboxylase: B8P98_04935.
  Cobinamide => Adenosyl cobinamide. ATP + Cobinamide <=> Triphosphate + Adenosyl cobinamide (R07268, EC 2.5.1.17). Catalysed by cob(I)alamin adenosyltransferase: B8P98_03350; cob(I)alamin adenosyltransferase: cobO.

Compounds on the reference map, across all species
L-Glutamate; Heme; Glycine; L-Threonine; Cobamide coenzyme; 5-Aminolevulinate; Bilirubin; Biliverdin; Cytochrome c; Cob(II)alamin; Siroheme; Cob(I)alamin; Porphobilinogen; Aquacob(III)alamin; Hydroxymethylbilane; Uroporphyrinogen III; Protoporphyrinogen IX; Hemoglobin; Chlorophyllide; Protoporphyrin; Precorrin 2; Uroporphyrin III; 4,5-Dioxopentanoate; Cyanocobalamin; Protochlorophyllide; L-Glutamyl-tRNA(Glu); Transferrin[Fe(II)]2; Dimethylbenzimidazole; Transferrin[Fe(III)]2; (R)-1-Aminopropan-2-ol; Coproporphyrinogen III; Aminoimidazole ribotide; Magnesium protoporphyrin; (S)-4-Amino-5-oxopentanoate; D-1-Aminopropan-2-ol O-phosphate; Magnesium protoporphyrin monomethyl ester; N1-(5-Phospho-alpha-D-ribosyl)-5,6-dimethylbenzimidazole; Chlorophyll a; Chlorophyll b; Uroporphyrinogen I; Uroporphyrin I; Coproporphyrinogen I; Coproporphyrin I; Coproporphyrin III; Precorrin 3A; Cobyrinate; Cobinamide; alpha-Ribazole; Coenzyme F430; Sirohydrochlorin; Apoferritin; Apotransferrin; Oxyhemoglobin; Myoglobin; Cytochrome a; Catalase; Peroxidase; (3Z)-Phycocyanobilin; Bilirubin beta-diglucuronide; L-Urobilinogen; I-Urobilinogen; D-Urobilinogen; L-Urobilin; Urobilin; D-Urobilin; Pheophytin a; Bacteriopheophytin; (3Z)-Phycoerythrobilin; (3Z)-Phytochromobilin; Precorrin 6Y; Precorrin 6X; Hydrogenobyrinate; Precorrin 3B; Precorrin 4; Precorrin 8X; Precorrin 5; Hydrogenobyrinate a,c diamide; Cob(II)yrinate a,c diamide; Cob(I)yrinate a,c diamide; Adenosyl cobyrinate a,c diamide; Adenosyl cobyrinate hexaamide; Adenosyl cobinamide; Adenosyl cobinamide phosphate; Adenosine-GDP-cobinamide; Bacteriochlorophyll a; Bacteriochlorophyll b; Cobalt-sirohydrochlorin; Cobalt-precorrin 4; Cobalt-precorrin 6; Cobalt-dihydro-precorrin 6; Cobalt-precorrin 8; 15,16-Dihydrobiliverdin; 13(1)-Hydroxy-magnesium-protoporphyrin IX 13-monomethyl ester; 13(1)-Oxo-magnesium-protoporphyrin IX 13-monomethyl ester; Divinylprotochlorophyllide; Divinyl chlorophyllide a; Divinylchlorophyll a; Zn-Bacteriochlorophyll a; L-Threonine O-3-phosphate; Fe2+; Fe3+; Heme A; Heme O; Cobalt-precorrin 5A; Cobalt-precorrin 5B; Cobalt-precorrin 7; 7(1)-Hydroxychlorophyllide a; Chlorophyllide b; Cobalt-factor III; Pheophorbide a; Red chlorophyll catabolite; Pyropheophorbide a; Primary fluorescent chlorophyll catabolite; 7(1)-Hydroxychlorophyll a; 3-Vinylbacteriochlorophyllide a; 3-Hydroxyethylbacteriochlorophyllide a; 3-Hydroxyethylchlorophyllide a; Bacteriochlorophyllide a; Bacteriochlorophyllide b; 8-Ethyl-12-methyl-3-vinylbacteriochlorophyllide d; Bacteriochlorophyllide d; Bacteriochlorophyllide c; Bacteriochlorophyll d; Bacteriochlorophyll c; Ferritin; 5-Oxo-delta-bilirubin; Geranylgeranyl bacteriochlorophyllide a; Fe-coproporphyrin III; 8,12-Diethyl-3-vinylbacteriochlorophyllide d; 12-Ethyl-8-propyl-3-vinylbacteriochlorophyllide d; 12-Ethyl-8-isobutyl-3-vinylbacteriochlorophyllide d; 8-Ethyl-12-methylbacteriochlorophyllide d; 8,12-Diethylbacteriochlorophyllide d; 12-Ethyl-8-propylbacteriochlorophyllide d; 12-Ethyl-8-isobutylbacteriochlorophyllide d; Geranylgeranyl bacteriochlorophyllide b; Nickel-sirohydrochlorin; Nickel-sirohydrochlorin a,c-diamide; 15,17(3)-Seco-F430-17(3)-acid; Bacteriochlorophyllide e; Biliverdin-IX-delta; Biliverdin-IX-beta; 5-Hydroxybenzimidazole; 12,18-Didecarboxysiroheme; Dihydro-heme d1; Heme d1; 5-Methoxybenzimidazole; 5-Methoxy-6-methylbenzimidazole

This pathway is Porphyrin metabolism - Klebsiella quasivariicola.
KEGG pathway kqv00860
Class: Metabolism > Metabolism of cofactors and vitamins

Porphyrins are a group of chemical compounds with the backbone ring structure consisting of four linked pyrrole units. Metal complexes of porphyrins, as well as those of corrinoids with the one-carbon shorter ring structure, play important biological roles. They include iron-containing heme, magnesium-containing chlorophyll, nickel-containing coenzyme F430 and cobalt-containing cobamide (such as vitamin B12 coenzyme) as shown in this map.

Modules complete in this genome
  Heme biosynthesis, plants and bacteria, glutamate => heme (M00121)
  Cobalamin biosynthesis, cobyrinate a,c-diamide => cobalamin (M00122)
  Siroheme biosynthesis, glutamyl-tRNA => siroheme (M00846)

Related pathways
  Purine metabolism; Alanine, aspartate and glutamate metabolism; Glycine, serine and threonine metabolism; Riboflavin metabolism
